L-proline biosynthesis in Nocardioides gansuensis

Class: Amino-acid biosynthesis. Proteins placed by automatic annotation (unreviewed entries).

Sub-pathway: L-glutamate 5-semialdehyde from L-glutamate
Step 1 of 2: glutamate 5-kinase (EC 2.7.2.11). Genes: proB (DDE18_17995, A0A2T8F6P5)
  L-glutamate + ATP = L-glutamyl 5-phosphate + ADP [RHEA:14877]
Step 2 of 2: glutamate-5-semialdehyde dehydrogenase (EC 1.2.1.41). Genes: proA (DDE18_08870, A0A2T8FCG3)
  L-glutamate 5-semialdehyde + phosphate + NADP(+) = L-glutamyl 5-phosphate + NADPH + H(+) [RHEA:19541]

Sub-pathway: L-proline from L-glutamate 5-semialdehyde
Step 1 of 1: pyrroline-5-carboxylate reductase (EC 1.5.1.2). Genes: proC (DDE18_13640, A0A2T8F9S7)
  L-proline + NAD(+) = (S)-1-pyrroline-5-carboxylate + NADH + 2 H(+) [RHEA:14105]
  L-proline + NADP(+) = (S)-1-pyrroline-5-carboxylate + NADPH + 2 H(+) [RHEA:14109]
